UDP-alpha-D-xylose biosynthesis in Hymenobacter rubripertinctus

Class: Nucleotide-sugar biosynthesis. Proteins placed by automatic annotation (unreviewed entries).

Other members. Genes: D0T11_16005 (A0A418QQQ9)
